AGORA2 Prevotella oulorum ATCC 43324: Glutamate metabolism
Organism: Prevotella oulorum ATCC 43324
5 reactions and 6 genes.
Reactions are grouped by the subsystem they have in other AGORA2 strains.

reaction | equation | compartment | EC | gene rule | PMID
GLUR: glutamate racemase | D-Glutamate <-> L-glutamate | cytoplasm | 5.1.1.3 | B5D19_RS01740 | -
GLNS: Glutamine Synthetase | ATP + L-glutamate + Ammonium -> ADP + L-glutamine + H+ + phosphate | cytoplasm | 6.3.1.2 | B5D19_RS03695 | -
GLUN: glutaminase | L-glutamine + H2O -> L-glutamate + Ammonium | cytoplasm | 1.4.1.13, 1.4.7.1, 3.5.1.2, 3.5.1.38, 4.3.3.6, 6.3.4.2, 6.3.5.2, 6.3.5.4, 6.3.5.5 | B5D19_RS07000 | -
GLUDxi: glutamate dehydrogenase (NAD) | L-glutamate + H2O + NAD+ -> 2-Oxoglutarate + H+ + NADH + Ammonium | cytoplasm | 1.4.1.4 | B5D19_RS11660 | -
GLUOX: L-Glutamate:NADP+ oxidoreductase (transaminating) | 2 L-glutamate + NADP+ <-> 2-Oxoglutarate + L-glutamine + H+ + NADPH | cytoplasm | 1.4.1.13 | B5D19_RS10420 and B5D19_RS11130 | -

Genes: B5D19_RS03695, B5D19_RS11660, B5D19_RS07000, B5D19_RS10420, B5D19_RS11130, B5D19_RS01740